CDP-diacylglycerol biosynthesis in Jiangella anatolica

Class: Phospholipid metabolism. Proteins placed by automatic annotation (unreviewed entries).

Sub-pathway: CDP-diacylglycerol from sn-glycerol 3-phosphate
Step 3 of 3: phosphatidate cytidylyltransferase (EC 2.7.7.41). Genes: C1I92_09605 (A0A2W2C7J1)
  a 1,2-diacyl-sn-glycero-3-phosphate + CTP + H(+) = a CDP-1,2-diacyl-sn-glycerol + diphosphate [RHEA:16229]
